Pentose phosphate pathway in Blastococcus haudaquaticus

Class: Carbohydrate degradation. Proteins placed by automatic annotation (unreviewed entries).

Sub-pathway: D-glyceraldehyde 3-phosphate and beta-D-fructose 6-phosphate from D-ribose 5-phosphate and D-xylulose 5-phosphate (non-oxidative stage)
Step 2 of 3: transaldolase (EC 2.2.1.2). Genes: tal (SAMN06272739_2073, A0A286GTK6)
  D-sedoheptulose 7-phosphate + D-glyceraldehyde 3-phosphate = D-erythrose 4-phosphate + beta-D-fructose 6-phosphate [RHEA:17053]

Sub-pathway: D-ribulose 5-phosphate from D-glucose 6-phosphate (oxidative stage)
Step 1 of 3: glucose-6-phosphate dehydrogenase (NADP(+)) (EC 1.1.1.49); glucose-6-phosphate dehydrogenase [NAD(P)(+)] (EC 1.1.1.363). Genes: zwf (SAMN06272739_1149, A0A286GIC1), zwf (SAMN06272739_2075, A0A286GTP4)
  D-glucose 6-phosphate + NADP(+) = 6-phospho-D-glucono-1,5-lactone + NADPH + H(+) [RHEA:15841]
Step 2 of 3: 6-phosphogluconolactonase (EC 3.1.1.31). Genes: pgl (SAMN06272739_2077, A0A286GTN2)
  6-phospho-D-glucono-1,5-lactone + H2O = 6-phospho-D-gluconate + H(+) [RHEA:12556]
